Target: Higd2a
Organism: Rattus norvegicus (translated from human by orthology)
Evidence: text mining, prediction, high-throughput screens or automatic expansion of pathway diagrams; not curated as such by hand
Identifier: B2GV65

Text-mined or predicted regulation:
- Transcription factors without a cited paper, each regulates transcription of Higd2a: A6IYS9, A6JMJ5 [ReMap, DoRothEA confidence D]; Ets1, Hnf4a, Spi1 [PAZAR, DoRothEA confidence D]; Max, Myc [ENCODE-proximal]; Six5 [ENCODE-proximal, ReMap, DoRothEA confidence D]; Zfp263 [ENCODE-proximal, PAZAR, DoRothEA confidence D]